Pathway: Novobiocin biosynthesis - Xylophilus rhododendri
KEGG pathway xyk00401
Organism: Xylophilus rhododendri (Prokaryotes > Bacteria > Betaproteobacteria > Xylophilus)
Projected from a reference pathway through KEGG orthologs, so not all of it need apply to this organism.
Class: Metabolism > Biosynthesis of other secondary metabolites

Reactions
  L-Tyrosine <=> 3-(4-Hydroxyphenyl)pyruvate. L-Tyrosine + 2-Oxoglutarate <=> 3-(4-Hydroxyphenyl)pyruvate + L-Glutamate (R00734, EC 2.6.1.1, 2.6.1.9). Catalysed by aspartate aminotransferase: GT347_11390, GT347_11450, GT347_16620, GT347_16740, GT347_22090, GT347_22365; histidinol-phosphate aminotransferase: GT347_02995, GT347_09455.
  Prephenate => 3-(4-Hydroxyphenyl)pyruvate. Prephenate + NAD+ <=> 3-(4-Hydroxyphenyl)pyruvate + CO2 + NADH + H+ (R01728, EC 1.3.1.12). Catalysed by prephenate dehydrogenase: GT347_19400.
